Organism: Myxacorys almedinensis A. Proteins placed by automatic annotation (unreviewed entries).

Sub-pathway: (S)-dihydroorotate from bicarbonate
Step 1 of 3: carbamoyl-phosphate synthase (glutamine-hydrolyzing) (EC 6.3.5.5); glutaminase (EC 3.5.1.2). Genes: carA (GS601_04460, A0A8J8CII5)
  hydrogencarbonate + L-glutamine + 2 ATP + H2O = carbamoyl phosphate + L-glutamate + 2 ADP + phosphate + 2 H(+) [RHEA:18633]
  L-glutamine + H2O = L-glutamate + NH4(+) [RHEA:15889]
Step 1 of 3: carbamoyl-phosphate synthase (glutamine-hydrolyzing) (EC 6.3.5.5); carbamoyl-phosphate synthase (ammonia) (EC 6.3.4.16). Genes: carB (GS601_16850, A0A8J8CJR4)
  hydrogencarbonate + L-glutamine + 2 ATP + H2O = carbamoyl phosphate + L-glutamate + 2 ADP + phosphate + 2 H(+) [RHEA:18633]
  hydrogencarbonate + NH4(+) + 2 ATP = carbamoyl phosphate + 2 ADP + phosphate + 2 H(+) [RHEA:18029]
Step 2 of 3: aspartate carbamoyltransferase (EC 2.1.3.2). Genes: pyrB (GS601_05315, A0A8J8CM05)
  carbamoyl phosphate + L-aspartate = N-carbamoyl-L-aspartate + phosphate + H(+) [RHEA:20013]

Sub-pathway: orotate from (S)-dihydroorotate (quinone route)
Step 1 of 1: dihydroorotate dehydrogenase (quinone) (EC 1.3.5.2). Genes: pyrD (GS601_20415, A0A8J8CPK9)
  (S)-dihydroorotate + a quinone = orotate + a quinol [RHEA:30187]

Sub-pathway: UMP from orotate
Step 1 of 2: orotate phosphoribosyltransferase (EC 2.4.2.10). Genes: pyrE (GS601_19130, A0A8J7ZAI4)
  orotidine 5'-phosphate + diphosphate = orotate + 5-phospho-alpha-D-ribose 1-diphosphate [RHEA:10380]
Step 2 of 2: orotidine-5'-phosphate decarboxylase (EC 4.1.1.23). Genes: pyrF (GS601_21945, A0A8J8CLP9)
  orotidine 5'-phosphate + H(+) = UMP + CO2 [RHEA:11596]

Pathway: UMP biosynthesis via de novo pathway (pyrimidine metabolism) in Myxacorys almedinensis A.
